EMBL GEMs Amycolatopsis balhimycina FH 1894 DSM 44591: Lipids
Organism: Amycolatopsis balhimycina FH 1894 DSM 44591
5 reactions and 4 genes.
The model file names no subsystems; reactions are grouped by the subsystem or pathway that their identifiers have in BiGG, VMH, KEGG or MetaCyc, so a group may be only a fragment of its pathway.

1. Acetyl CoA C acyltransferase  decanoyl CoA (ACACT5r_1), EC 2.3.1.16
   Acetyl-CoA + Decanoyl CoA ⇌ 3-Oxododecanoyl-CoA + CoA  (cytosol)
   Genes: WP_020641272.1

2. Acetyl CoA C acyltransferase  dodecanoyl CoA (ACACT6r_1)
   Acetyl-CoA + Dodecanoyl CoA n C120CoA ⇌ 3-Oxotetradecanoyl-CoA + CoA  (cytosol)
   Genes: WP_020641272.1

3. Acyl CoA dehydrogenase  2 methylbutnoyl CoA (ACOAD20), EC 1.3.99.2
   O2 + 2 2-Methylbutanoyl-CoA → 2 H2O + 2 Trans-2-Methylbut-2-enoyl-CoA  (cytosol)
   Genes: WP_020641087.1 or WP_020646471.1

4. Acyl CoA dehydrogenase  decanoyl CoA (ACOAD4_1), EC 1.1.1, 1.3.99.3
   NAD+ + Decanoyl CoA ⇌ Trans-Dec-2-enoyl-CoA + H+ + NADH  (cytosol)
   Genes: WP_020643504.1

5. Acyl CoA dehydrogenase  dodecanoyl CoA (ACOAD5_1)
   NAD+ + Dodecanoyl CoA n C120CoA ⇌ H+ + NADH + Trans Dodec 2 enoyl CoA  (cytosol)
   Genes: WP_020643504.1